# External stimuli response > symbiont > symbiosis signalling pathway > transcription factor (ERN1)

Organism: Malus domestica
Source: MapMan bin assignment (PLAZA 5.0)

Genes assigned to this bin (12):
- MD06G1208700
- MD14G1003100
- MD09G1056000
- MD03G1004500
- MD11G1005200
- MD00G1118900
- MD16G1256800
- MD06G1125700
- MD12G1004600
- MD17G1053600
- MD14G1219100
- MD13G1252600

Identifier: 26.10.1.7
Parent bin: External stimuli response > symbiont > symbiosis signalling pathway
